Organism: Mus musculus (translated from human by orthology)

Regulation collected from pathway and interaction resources:
- Phosphorylation at Ser400 by Lats1 [PhosphoSite]

Target: Sash1
Identifier: P59808
Protein name: SAM and SH3 domain-containing protein 1